# protein > postranslational modification;hormone metabolism > auxin

Organism: Chlamydomonas reinhardtii
Source: MapMan bin assignment (MapMan 3, JGI v5.5)

protein > postranslational modification;hormone metabolism > auxin > induced-regulated-responsive-activated (1):
CHLRE_06g278140v5

Parent bin: protein > postranslational modification;hormone metabolism
Child terms with annotated genes: protein > postranslational modification;hormone metabolism > auxin > induced-regulated-responsive-activated (1)
